Phytohormone action > ethylene > perception and signal transduction > signal transducer (EIN2)
Magnolia biondii, MapMan bin assignment (PLAZA 5.0)

Identifier: 11.5.2.6
Parent bin: Phytohormone action > ethylene > perception and signal transduction

Genes assigned to this bin (1):
- MBI07_g30986_MAGBIO
